# Ribosome - Ruminococcus lactaris
KEGG pathway rlr03010
Organism: Ruminococcus lactaris (Prokaryotes > Bacteria > Clostridia > Mediterraneibacter)
The steps and any description are KEGG's general ones. This genome's genes are matched to them by orthology.
Class: Genetic Information Processing > Translation

Genes
NQ541_04235: S1 RNA-binding domain-containing protein [K02945]
rpsB (NQ541_08685): 30S ribosomal protein S2 [K02967]
rpsC (NQ541_01980): 30S ribosomal protein S3 [K02982]
rpsD (NQ541_02085): 30S ribosomal protein S4 [K02986]
rpsE (NQ541_02035): 30S ribosomal protein S5 [K02988]
rpsF (NQ541_00440): 30S ribosomal protein S6 [K02990]
rpsG (NQ541_10730): 30S ribosomal protein S7 [K02992]
rpsH (NQ541_02020): 30S ribosomal protein S8 [K02994]
rpsI (NQ541_10325): 30S ribosomal protein S9 [K02996]
rpsJ (NQ541_01945): 30S ribosomal protein S10 [K02946]
rpsK (NQ541_02080): 30S ribosomal protein S11 [K02948]
rpsL (NQ541_10735): 30S ribosomal protein S12 [K02950]
rpsM (NQ541_02075): 30S ribosomal protein S13 [K02952]
NQ541_02015: type Z 30S ribosomal protein S14 [K02954]
rpsO (NQ541_06800): 30S ribosomal protein S15 [K02956]
rpsP (NQ541_08375): 30S ribosomal protein S16 [K02959]
rpsQ (NQ541_01995): 30S ribosomal protein S17 [K02961]
rpsR (NQ541_00450): 30S ribosomal protein S18 [K02963]
rpsS (NQ541_01970): 30S ribosomal protein S19 [K02965]
rpsT (NQ541_06870): 30S ribosomal protein S20 [K02968]
rpsU (NQ541_05200): 30S ribosomal protein S21 [K02970]
rplA (NQ541_10870): 50S ribosomal protein L1 [K02863]
rplB (NQ541_01965): 50S ribosomal protein L2 [K02886]
rplC (NQ541_01950): 50S ribosomal protein L3 [K02906]
rplD (NQ541_01955): 50S ribosomal protein L4 [K02926]
rplE (NQ541_02010): 50S ribosomal protein L5 [K02931]
rplF (NQ541_02025): 50S ribosomal protein L6 [K02933]
rplL (NQ541_10860): 50S ribosomal protein L7/L12 [K02935]
rplI (NQ541_00460): 50S ribosomal protein L9 [K02939]
rplJ (NQ541_10865): 50S ribosomal protein L10 [K02864]
rplK (NQ541_10875): 50S ribosomal protein L11 [K02867]
rplM (NQ541_10330): 50S ribosomal protein L13 [K02871]
rplN (NQ541_02000): 50S ribosomal protein L14 [K02874]
rplO (NQ541_02045): 50S ribosomal protein L15 [K02876]
rplP (NQ541_01985): 50S ribosomal protein L16 [K02878]
NQ541_02095: 50S ribosomal protein L17 [K02879]
rplR (NQ541_02030): 50S ribosomal protein L18 [K02881]
rplS (NQ541_08355): 50S ribosomal protein L19 [K02884]
rplT (NQ541_04960): 50S ribosomal protein L20 [K02887]
rplU (NQ541_05480): 50S ribosomal protein L21 [K02888]
rplV (NQ541_01975): 50S ribosomal protein L22 [K02890]
rplW (NQ541_01960): 50S ribosomal protein L23 [K02892]
rplX (NQ541_02005): 50S ribosomal protein L24 [K02895]
rpmA (NQ541_05470): 50S ribosomal protein L27 [K02899]
rpmB (NQ541_05650): 50S ribosomal protein L28 [K02902]
rpmC (NQ541_01990): 50S ribosomal protein L29 [K02904]
rpmD (NQ541_02040): 50S ribosomal protein L30 [K02907]
rpmE (NQ541_04340): 50S ribosomal protein L31 [K02909]
rpmF (NQ541_06740): 50S ribosomal protein L32 [K02911]
rpmG (NQ541_10890): 50S ribosomal protein L33 [K02913]
rpmH (NQ541_12890): 50S ribosomal protein L34 [K02914]
rpmI (NQ541_04955): 50S ribosomal protein L35 [K02916]
rpmJ (NQ541_02070): 50S ribosomal protein L36 [K02919]
NQ541_03475: 16S ribosomal RNA [K01977]
NQ541_01775: 16S ribosomal RNA [K01977]
NQ541_01795: 23S ribosomal RNA [K01980]
